Organism: Vigna angularis
Source: PlantRegMap
Method: promoter scan with the factor's binding motif, no further support

Genes with the motif in their promoter (316):
Vang0002ss00140, Vang0002ss00610, Vang0002ss00700, Vang0002ss00880, Vang0002ss00980, Vang0002ss01310, Vang0002ss01640, Vang0005s01090, Vang0010ss00660, Vang0010ss00870, Vang0010ss01570, Vang0010ss02040, Vang0010ss02260, Vang0010ss02670, Vang0011ss00250, Vang0013ss00230, Vang0013ss00410, Vang0013ss01130, Vang0016ss00380, Vang0017s01170, Vang0021ss00090, Vang0022ss00860, Vang0022ss01290, Vang0022ss03870, Vang0022ss04050,
Vang0026ss00700, Vang0029ss00390, Vang0032ss00040, Vang0032ss00180, Vang0032ss00760, Vang0032ss01170, Vang0032ss01590, Vang0032ss02230, Vang0032ss02260, Vang0033ss01070, Vang0033ss01340, Vang0033ss01790, Vang0039ss00900, Vang0039ss01020, Vang0039ss01070, Vang0041s00040, Vang0045ss00540, Vang0045ss01790, Vang0057ss00590, Vang0057ss01100, Vang0057ss01710, Vang0058ss00540, Vang0063ss00490, Vang0063ss00730, Vang0064ss00790,
Vang0066ss00220, Vang0069ss00860, Vang0069ss00930, Vang0069ss00960, Vang0069ss01730, Vang0069ss02130, Vang0070s00710, Vang0071ss00120, Vang0082s00140, Vang0084s00470, Vang0109s00550, Vang0121s00330, Vang0134s00080, Vang0145s00100, Vang0156s00030, Vang0162s00190, Vang0172s00620, Vang0172s00630, Vang0176s00120, Vang0176s00290, Vang0179s00270, Vang0182s00190, Vang0182s00380, Vang0182s00620, Vang0190s00300,
Vang0190s00330, Vang0196s00080, Vang01g00250, Vang01g02360, Vang01g03440, Vang01g03580, Vang01g03760, Vang01g04100, Vang01g04780, Vang01g05800, Vang01g07020, Vang01g07510, Vang01g07550, Vang01g09060, Vang01g09070, Vang01g10840, Vang01g11200, Vang01g12120, Vang01g12480, Vang01g13600, Vang01g13860, Vang01g14770, Vang01g15460, Vang01g18330, Vang01g18440,
Vang0203s00170, Vang0216s00380, Vang0217s00350, Vang0228s00200, Vang0236s00190, Vang0250s00090, Vang0255s00210, Vang0268s00130, Vang0291s00080, Vang0295s00060, Vang02g01820, Vang02g02050, Vang02g03230, Vang02g03800, Vang02g04610, Vang02g04830, Vang02g05110, Vang02g05730, Vang02g07040, Vang02g07140, Vang02g07330, Vang02g07550, Vang02g08370, Vang02g08890, Vang02g09890,
Vang02g09930, Vang02g10000, Vang02g10780, Vang02g12620, Vang02g14150, Vang02g15340, Vang02g15480, Vang0306s00070, Vang0308s00160, Vang0337s00120, Vang0349s00180, Vang0380s00120, Vang0394s00010, Vang0395s00070, Vang03g00150, Vang03g02980, Vang03g03940, Vang03g04110, Vang03g04580, Vang03g05800, Vang03g07530, Vang03g07890, Vang03g08600, Vang03g09230, Vang03g09550,
Vang03g09630, Vang03g11820, Vang03g12180, Vang03g12510, Vang03g13280, Vang03g13780, Vang03g13960, Vang03g14650, Vang03g14700, Vang03g16780, Vang03g17180, Vang03g17790, Vang03g18020, Vang0408s00020, Vang0408s00060, Vang0410s00080, Vang0419s00150, Vang0419s00180, Vang0441s00020, Vang0447s00120, Vang0459s00110, Vang0460s00050, Vang04g02820, Vang04g04070, Vang04g04150,
Vang04g04520, Vang04g04670, Vang04g05280, Vang04g05510, Vang04g05840, Vang04g05980, Vang04g06220, Vang04g06460, Vang04g06590, Vang04g08350, Vang04g09490, Vang04g09680, Vang04g09970, Vang04g11540, Vang04g11610, Vang04g12170, Vang04g12210, Vang04g12850, Vang04g14010, Vang04g14330, Vang04g14410, Vang04g14890, Vang04g15070, Vang04g16160, Vang04g16230,
Vang04g16890, Vang04g16940, Vang0520s00010, Vang0562s00030, Vang0567s00110, Vang0569s00010, Vang0576s00050, Vang05g00930, Vang05g00970, Vang05g01130, Vang05g01670, Vang05g03640, Vang05g04080, Vang05g04200, Vang05g04310, Vang05g07690, Vang05g08110, Vang05g08700, Vang0661s00030, Vang0674s00010, Vang0695s00050, Vang06g00450, Vang06g00480, Vang06g01560, Vang06g01640,
Vang06g02090, Vang06g05070, Vang06g05990, Vang06g06610, Vang06g07980, Vang06g08690, Vang06g09400, Vang06g09440, Vang06g09550, Vang06g10000, Vang06g12040, Vang06g12500, Vang06g12730, Vang06g14110, Vang06g14230, Vang06g15450, Vang06g16020, Vang06g16440, Vang06g18050, Vang06g19540, Vang06g19600, Vang06g20390, Vang06g20690, Vang06g20990, Vang06g21400,
Vang06g21960, Vang06g22800, Vang06g24040, Vang06g24980, Vang06g25700, Vang0705s00020, Vang0730s00030, Vang0738s00050, Vang0786s00030, Vang0789s00040, Vang07g00580, Vang07g02720, Vang07g02770, Vang07g02960, Vang07g03710, Vang07g04790, Vang07g04820, Vang07g05100, Vang07g05840, Vang07g06570, Vang07g07130, Vang07g07260, Vang07g07320, Vang07g08090, Vang0818s00040,
Vang0857s00080, Vang08g02090, Vang08g02440, Vang08g05160, Vang08g05370, Vang0905s00010, Vang0913s00010, Vang0958s00010, Vang09g01530, Vang09g01680, Vang09g02550, Vang09g04010, Vang09g05010, Vang09g06070, Vang09g08740, Vang09g08830, Vang09g09130, Vang1081s00010, Vang10g02830, Vang10g03910, Vang10g04860, Vang10g06120, Vang11g00260, Vang11g01240, Vang11g01540,
Vang11g01600, Vang11g03270, Vang11g04820, Vang11g06750, Vang11g09550, Vang11g10440, Vang11g11090, Vang11g13080, Vang11g13380, Vang11g13560, Vang11g15170, Vang11g15920, Vang11g16660, Vang11g17560, Vang1307s00010, Vang1586s00010

Regulon: Vang0273s00020 targets
